Glycosylphosphatidylinositol-anchor biosynthesis in Streptomyces morookaense

Class: Glycolipid biosynthesis. Proteins placed by automatic annotation (unreviewed entries).

Other members. Genes: HG542_04435 (A0A7Y7B126), HG542_06475 (A0A7Y7B1V8), HG542_30280 (A0A7Y7BAE1), HG542_12245 (A0A7Y7E6Z6)
